DNA replication in Corynebacterium uterequi

Class: Genetic information processing. Proteins placed by automatic annotation (unreviewed entries).

Member: ribonucleoside-diphosphate reductase (EC 1.17.4.1). Genes: CUTER_05665 (A0A0G3HCX7), CUTER_08910 (A0A0G3HEJ7), nrdE (CUTER_08920, A0A0G3HIK2)
  a 2'-deoxyribonucleoside 5'-diphosphate + [thioredoxin]-disulfide + H2O = a ribonucleoside 5'-diphosphate + [thioredoxin]-dithiol [RHEA:23252]
